A KEGG organism pathway
Organism: Yoonia algicola (Prokaryotes > Bacteria > Alphaproteobacteria > Yoonia)
The steps and any description are KEGG's general ones. This genome's genes are matched to them by orthology.
Only part of this genome's gene assignments is listed here.

Genes
cysE (AABB28_06470): serine O-acetyltransferase [K00640; EC 2.3.1.30]

The pathway described above: Exopolysaccharide biosynthesis - Yoonia algicola
KEGG pathway yag00543
Class: Metabolism > Glycan biosynthesis and metabolism
